# Phosphotransferase system (PTS) - Mycoplasmopsis agalactiae PG2
KEGG pathway maa02060
Organism: Mycoplasmopsis agalactiae PG2 (Prokaryotes > Bacteria > Mycoplasmatota > Mycoplasmopsis)
The steps and any description are KEGG's general ones. This genome's genes are matched to them by orthology.
Class: Environmental Information Processing > Membrane transport

The phosphoenolpyruvate (PEP)-dependent phosphotransferase system (PTS) is a major mechanism used by bacteria for uptake of carbohydrates, particularly hexoses, hexitols, and disaccharides, where the source of energy is from PEP. The PTS consists of two general components, enzyme I (EI) and histidine phosphocarrier protein (HPr), and of membrane-bound sugar specific permeases (enzymes II). Each enzyme II (EII) complex consists of one or two hydrophobic integral membrane domains (domains C and D) and two hydrophilic domains (domains A and B). EII complexes may exist as distinct proteins or as a single multidomain protein. The PTS catalyzes the uptake of carbohydrates and their conversion into their respective phosphoesters during transport. There are four successive phosphoryl transfers in the PTS. Initial autophosphorylation of EI, using PEP as a substrate, is followed by transfer of the phosphoryl group from EI to HPr. EIIA catalyzes the self-phosphoryl transfer from HPr after which the phosphoryl group is transferred to histidine or cysteine residues of EIIB. The sugar is transported through the membrane-bound EIIC and is phosphorylated by the appropriate sugar-specific EIIB.

Interactions and regulation (reference wiring, genes placed by orthology):
ptsI activates ptsH by phosphorylation.
ptsH activates the complex of MAG6380 [ulaA] + MAG6360 [ulaC] + sgaB by phosphorylation.
The complex of MAG6380 [ulaA] + MAG6360 [ulaC] + sgaB is linked to L-Ascorbate 6-phosphate (relation type not given).
Ascorbate is linked to the complex of MAG6380 [ulaA] + MAG6360 [ulaC] + sgaB (relation type not given).

Genes:
ptsI (MAG6300): Phosphoenolpyruvate protein phosphotransferase [K08483; EC 2.7.3.9]
ptsH (MAG4690): Phosphocarrier protein HPr(Histidine containing protein) [K02784]
MAG6360: Pentitol phosphotransferase enzyme II, Acomponent [K02821; EC 2.7.1.194]
sgaB (MAG6370): Pentitol phosphotransferase enzyme II, Bcomponent [K02822; EC 2.7.1.194]
MAG6380: Transport protein SGAT [K03475]
